Pathway: Pyrimidine metabolism - Actinobacillus indolicus
KEGG pathway aio00240
Organism: Actinobacillus indolicus (Prokaryotes > Bacteria > other Gammaproteobacteria > Actinobacillus)
Projected from a reference pathway through KEGG orthologs, so not all of it need apply to this organism.
Class: Metabolism > Nucleotide metabolism

Pyrimidine deoxyribonucleotide biosynthesis, UDP => dTTP (module M00938, complete in this genome):
Step 1: UDP => dUDP. dUDP + Thioredoxin disulfide + H2O <=> Thioredoxin + UDP (R02018, EC 1.17.4.1). Catalysed by ribonucleoside-diphosphate reductase alpha chain: EXH44_03820; ribonucleoside-diphosphate reductase beta chain: EXH44_03825.
Step 2: dUDP <=> dUTP. ATP + dUDP <=> ADP + dUTP (R02331, EC 2.7.4.6). Catalysed by nucleoside-diphosphate kinase: EXH44_03250.
Step 3: dUTP => dUMP. dUTP + H2O <=> dUMP + Diphosphate (R02100, EC 3.6.1.23). Catalysed by dUTP diphosphatase: EXH44_06570.
Step 4: dUMP => dTMP. dUMP + 5,10-Methylenetetrahydrofolate <=> Dihydrofolate + dTMP (R02101, EC 2.1.1.45). Catalysed by thymidylate synthase: EXH44_09050.
Step 5: dTMP => dTDP. ATP + dTMP <=> ADP + dTDP (R02094, EC 2.7.4.9). Catalysed by dTMP kinase: EXH44_04785.
Step 6: dTDP <=> dTTP. ATP + dTDP <=> ADP + dTTP (R02093, EC 2.7.4.6). Catalysed by nucleoside-diphosphate kinase: EXH44_03250.

Pyrimidine ribonucleotide biosynthesis, UMP => UDP/UTP,CDP/CTP (module M00052, complete in this genome):
Step 1: UMP <=> UDP. ATP + UMP <=> ADP + UDP (R00158, EC 2.7.4.22). Catalysed by uridylate kinase: pyrH (EXH44_01285).
Step 2: UDP <=> UTP. ATP + UDP <=> ADP + UTP (R00156, EC 2.7.4.6). Catalysed by nucleoside-diphosphate kinase: EXH44_03250.
Step 3: UTP => CTP. ATP + UTP + Ammonia <=> ADP + Orthophosphate + CTP (R00571, EC 6.3.4.2). Catalysed by CTP synthase: pyrG (EXH44_02675). Alternatively: ATP + UTP + L-Glutamine + H2O <=> ADP + Orthophosphate + CTP + L-Glutamate (R00573, EC 6.3.4.2). Catalysed by CTP synthase: pyrG.
Step 4: CTP <=> CDP. ATP + CDP <=> ADP + CTP (R00570, EC 2.7.4.6). Catalysed by nucleoside-diphosphate kinase: EXH44_03250.

Deoxyribonucleotide biosynthesis, ADP/GDP/CDP/UDP => dATP/dGTP/dCTP/dUTP (module M00053, complete in this genome):
Step 1: ADP => dADP. dADP + Thioredoxin disulfide + H2O <=> Thioredoxin + ADP (R02017, EC 1.17.4.1). Catalysed by ribonucleoside-diphosphate reductase alpha chain: EXH44_03820; ribonucleoside-diphosphate reductase beta chain: EXH44_03825.
Step 2: dADP => dATP. ATP + dADP <=> ADP + dATP (R01137, EC 2.7.4.6). Catalysed by nucleoside-diphosphate kinase: EXH44_03250.
Step 3: New starting compound: GDP => dGDP. dGDP + Thioredoxin disulfide + H2O <=> GDP + Thioredoxin (R02019, EC 1.17.4.1). Catalysed by ribonucleoside-diphosphate reductase alpha chain: EXH44_03820; ribonucleoside-diphosphate reductase beta chain: EXH44_03825.
Step 4: dGDP => dGTP. ATP + dGDP <=> ADP + dGTP (R01857, EC 2.7.4.6). Catalysed by nucleoside-diphosphate kinase: EXH44_03250.
Step 5: New starting compound: CDP => dCDP. dCDP + Thioredoxin disulfide + H2O <=> Thioredoxin + CDP (R02024, EC 1.17.4.1). Catalysed by ribonucleoside-diphosphate reductase alpha chain: EXH44_03820; ribonucleoside-diphosphate reductase beta chain: EXH44_03825.
Step 6: dCDP <=> dCTP. ATP + dCDP <=> ADP + dCTP (R02326, EC 2.7.4.6). Catalysed by nucleoside-diphosphate kinase: EXH44_03250.
Step 7: New starting compound: UDP => dUDP. Reaction R02018 (EXH44_03820, EXH44_03825), as in step 1 of module M00938.
Step 8: dUDP <=> dUTP. Reaction R02331 (EXH44_03250), as in step 2 of module M00938.

De novo pyrimidine biosynthesis, glutamine (+ PRPP) => UMP (module M00051, partly present):
Step 1: L-Glutamine => Carbamoyl phosphate. 2 ATP + L-Glutamine + HCO3- + H2O <=> 2 ADP + Orthophosphate + L-Glutamate + Carbamoyl phosphate (R00575, EC 6.3.5.5). Catalysed by carbamoyl-phosphate synthase large subunit: carB (EXH44_07350); carbamoyl-phosphate synthase small subunit: carA (EXH44_07355).
Step 2: Carbamoyl phosphate => N-Carbamoyl-L-aspartate. Reaction R01397. No gene is listed for this step.
Step 3: N-Carbamoyl-L-aspartate <=> (S)-Dihydroorotate. Reaction R01993. No gene is listed for this step.
Step 4: (S)-Dihydroorotate <=> Orotate. (S)-Dihydroorotate + Quinone <=> Orotate + Hydroquinone (R01868, EC 1.3.5.2). Catalysed by dihydroorotate dehydrogenase: pyrD (EXH44_01205).
Step 5: Orotate + 5-Phospho-alpha-D-ribose 1-diphosphate <=> Orotidine 5'-phosphate. Orotidine 5'-phosphate + Diphosphate <=> Orotate + 5-Phospho-alpha-D-ribose 1-diphosphate (R01870, EC 2.4.2.10). Catalysed by orotate phosphoribosyltransferase: pyrE (EXH44_09215).
Step 6: Orotidine 5'-phosphate => UMP. Orotidine 5'-phosphate <=> UMP + CO2 (R00965, EC 4.1.1.23). Catalysed by orotidine-5'-phosphate decarboxylase: pyrF (EXH44_00220).

Further reactions:
  3-Oxopropanoate => 3-Hydroxypropanoate. 3-Hydroxypropanoate + NADP+ <=> 3-Oxopropanoate + NADPH + H+ (R09289, EC 1.1.1.-). Catalysed by 3-hydroxy acid dehydrogenase / malonic semialdehyde reductase: EXH44_01640.
  Uracil => UMP. UMP + Diphosphate <=> Uracil + 5-Phospho-alpha-D-ribose 1-diphosphate (R00966, EC 2.4.2.9). Catalysed by uracil phosphoribosyltransferase: EXH44_02115.
  UMP => Uridine. UMP + H2O <=> Uridine + Orthophosphate (R00963, EC 3.1.3.5, 3.1.3.-). Catalysed by 5'-nucleotidase: EXH44_09750; 5'/3'-nucleotidase: surE (EXH44_04820); pyrimidine 5'-nucleotidase: EXH44_01870; 5'-nucleotidase / UDP-sugar diphosphatase: EXH44_01180.
  Uridine => UMP. ATP + Uridine <=> ADP + UMP (R00964, EC 2.7.1.48). Catalysed by uridine kinase: EXH44_10525.
  Uridine => UMP. UTP + Uridine <=> UDP + UMP (R00967). Catalysed by uridine kinase: EXH44_10525.
  Uridine => UMP. GTP + Uridine <=> GDP + UMP (R00968, EC 2.7.1.48). Catalysed by uridine kinase: EXH44_10525.
  Uridine => UMP. ITP + Uridine <=> IDP + UMP (R00970). Catalysed by uridine kinase: EXH44_10525.
  Uridine <=> Uracil. Uridine + Orthophosphate <=> Uracil + alpha-D-Ribose 1-phosphate (R01876, EC 2.4.2.3). Catalysed by uridine phosphorylase: EXH44_04740.
  Uridine => UMP. dGTP + Uridine <=> dGDP + UMP (R01880). Catalysed by uridine kinase: EXH44_10525.
  Uridine => UMP. dTTP + Uridine <=> dTDP + UMP (R02097). Catalysed by uridine kinase: EXH44_10525.
  Uridine => UMP. dCTP + Uridine <=> dCDP + UMP (R02327). Catalysed by uridine kinase: EXH44_10525.
  Uridine => UMP. dUTP + Uridine <=> dUDP + UMP (R02332). Catalysed by uridine kinase: EXH44_10525.
  dUMP => dUDP. ATP + dUMP <=> ADP + dUDP (R02098, EC 2.7.4.9). Catalysed by dTMP kinase: EXH44_04785.
  dUMP => Deoxyuridine. dUMP + H2O <=> Deoxyuridine + Orthophosphate (R02102, EC 3.1.3.5, 3.1.3.-). Catalysed by 5'-nucleotidase: EXH44_09750; 5'/3'-nucleotidase: surE; pyrimidine 5'-nucleotidase: EXH44_01870; 5'-nucleotidase / UDP-sugar diphosphatase: EXH44_01180.
  Deoxyuridine => dUMP. ATP + Deoxyuridine <=> ADP + dUMP (R02099, EC 2.7.1.21). Catalysed by thymidine kinase: EXH44_00595.
  Deoxyuridine <=> Uracil. Deoxyuridine + Orthophosphate <=> Uracil + 2-Deoxy-D-ribose 1-phosphate (R02484, EC 2.4.2.3). Catalysed by uridine phosphorylase: EXH44_04740.
  dTMP => Thymidine. dTMP + H2O <=> Thymidine + Orthophosphate (R01569, EC 3.1.3.5, 3.1.3.-). Catalysed by 5'-nucleotidase: EXH44_09750; 5'/3'-nucleotidase: surE; pyrimidine 5'-nucleotidase: EXH44_01870; 5'-nucleotidase / UDP-sugar diphosphatase: EXH44_01180.
  Thymidine => dTMP. ATP + Thymidine <=> ADP + dTMP (R01567, EC 2.7.1.21). Catalysed by thymidine kinase: EXH44_00595.
  dTTP => dTMP. dTTP + H2O <=> dTMP + Diphosphate (R11323, EC 3.6.1.9, 3.6.1.-). Catalysed by nucleoside triphosphate diphosphatase: mazG (EXH44_00510); nucleoside triphosphate pyrophosphatase: EXH44_08965.
  UTP => UMP. UTP + H2O <=> UMP + Diphosphate (R00662, EC 3.6.1.9, 3.6.1.-). Catalysed by nucleoside triphosphate diphosphatase: mazG; nucleoside triphosphate pyrophosphatase: EXH44_08965.
  UTP => dUTP. UTP + Formate <=> dUTP + CO2 + H2O (R11635, EC 1.1.98.6). Catalysed by ribonucleoside-triphosphate reductase (formate): nrdD (EXH44_08040).
  CTP => CMP. CTP + H2O <=> CMP + Diphosphate (R00515, EC 3.6.1.9, 3.6.1.-). Catalysed by nucleoside triphosphate diphosphatase: mazG; nucleoside triphosphate pyrophosphatase: EXH44_08965.
  Cytidine => CMP. ATP + Cytidine <=> ADP + CMP (R00513, EC 2.7.1.48). Catalysed by uridine kinase: EXH44_10525.
  CMP => Cytidine. CMP + H2O <=> Cytidine + Orthophosphate (R00511, EC 3.1.3.5, 3.1.3.-). Catalysed by 5'-nucleotidase: EXH44_09750; 5'/3'-nucleotidase: surE; pyrimidine 5'-nucleotidase: EXH44_01870; 5'-nucleotidase / UDP-sugar diphosphatase: EXH44_01180.
  Cytidine => CMP. UTP + Cytidine <=> UDP + CMP (R00516). Catalysed by uridine kinase: EXH44_10525.
  CMP <=> CDP. ATP + CMP <=> ADP + CDP (R00512, EC 2.7.4.25). Catalysed by CMP/dCMP kinase: EXH44_00245.
  dCMP => Deoxycytidine. dCMP + H2O <=> Deoxycytidine + Orthophosphate (R01664, EC 3.1.3.5, 3.1.3.-). Catalysed by 5'-nucleotidase: EXH44_09750; 5'/3'-nucleotidase: surE; pyrimidine 5'-nucleotidase: EXH44_01870; 5'-nucleotidase / UDP-sugar diphosphatase: EXH44_01180.
  dCMP <=> dCDP. ATP + dCMP <=> ADP + dCDP (R01665, EC 2.7.4.25). Catalysed by CMP/dCMP kinase: EXH44_00245.
  2'-Deoxy-5-hydroxymethylcytidine-5'-diphosphate => 2'-Deoxy-5-hydroxymethylcytidine-5'-triphosphate. 2'-Deoxy-5-hydroxymethylcytidine-5'-diphosphate + ATP <=> 2'-Deoxy-5-hydroxymethylcytidine-5'-triphosphate + ADP (R00139, EC 2.7.4.6). Catalysed by nucleoside-diphosphate kinase: EXH44_03250.
  Deoxycytidine => Deoxyuridine. Deoxycytidine + H2O <=> Deoxyuridine + Ammonia (R02485, EC 3.5.4.5). Catalysed by cytidine deaminase: cdd (EXH44_07510).
  dCTP => dUTP. dCTP + H2O <=> dUTP + Ammonia (R02325, EC 3.5.4.13). Catalysed by dCTP deaminase: EXH44_10530.
  Cytidine => CMP. GTP + Cytidine <=> GDP + CMP (R00517, EC 2.7.1.48). Catalysed by uridine kinase: EXH44_10525.
  Cytidine => CMP. dATP + Cytidine <=> dADP + CMP (R01548). Catalysed by uridine kinase: EXH44_10525.
  Cytidine => Uridine. Cytidine + H2O <=> Uridine + Ammonia (R01878, EC 3.5.4.5). Catalysed by cytidine deaminase: cdd.
  Cytidine => CMP. dGTP + Cytidine <=> dGDP + CMP (R02091). Catalysed by uridine kinase: EXH44_10525.
  Cytidine => CMP. dCTP + Cytidine <=> dCDP + CMP (R02371). Catalysed by uridine kinase: EXH44_10525.
  Cytidine => CMP. dUTP + Cytidine <=> dUDP + CMP (R02372). Catalysed by uridine kinase: EXH44_10525.
  CTP => dCTP. CTP + Formate <=> dCTP + CO2 + H2O (R11636, EC 1.1.98.6). Catalysed by ribonucleoside-triphosphate reductase (formate): nrdD.
  2',3'-Cyclic UMP => 3'-UMP. 2',3'-Cyclic UMP + H2O <=> 3'-UMP (R03538, EC 3.1.4.16). Catalysed by 2',3'-cyclic-nucleotide 2'-phosphodiesterase / 3'-nucleotidase: EXH44_01340, EXH44_05625.
  3'-UMP => Uridine. 3'-UMP + H2O <=> Uridine + Orthophosphate (R01877, EC 3.1.3.6). Catalysed by 2',3'-cyclic-nucleotide 2'-phosphodiesterase / 3'-nucleotidase: EXH44_01340, EXH44_05625; 5'/3'-nucleotidase: surE.
  2',3'-Cyclic CMP => 3'-CMP. 2',3'-Cyclic CMP + H2O <=> 3'-CMP (R03929, EC 3.1.4.16). Catalysed by 2',3'-cyclic-nucleotide 2'-phosphodiesterase / 3'-nucleotidase: EXH44_01340, EXH44_05625.
  3'-CMP => Cytidine. 3'-CMP + H2O <=> Cytidine + Orthophosphate (R02370, EC 3.1.3.6). Catalysed by 2',3'-cyclic-nucleotide 2'-phosphodiesterase / 3'-nucleotidase: EXH44_01340, EXH44_05625; 5'/3'-nucleotidase: surE.

Modules complete in this genome:
  Pyrimidine ribonucleotide biosynthesis, UMP => UDP/UTP,CDP/CTP (M00052)
  Deoxyribonucleotide biosynthesis, ADP/GDP/CDP/UDP => dATP/dGTP/dCTP/dUTP (M00053)
  Pyrimidine deoxyribonucleotide biosynthesis, UDP => dTTP (M00938)
